Membrane Lipid Metabolism in Chroogloeocystis siderophila 5 2 s c 1
Subsystem of EMBL GEMs Chroogloeocystis siderophila 5 2 s c 1, a genome-scale metabolic model of Chroogloeocystis siderophila 5 2 s c 1. It holds 27 reactions and 12 genes.
The model file names no subsystems; reactions are grouped by the subsystem or pathway that their identifiers have in BiGG, VMH, KEGG or MetaCyc, so a group may be only a fragment of its pathway.

1. Acetyl-CoA carboxylase (ACCOAC), EC 6.4.1.2
   Acetyl-CoA + ATP + Bicarbonate → ADP + H+ + Malonyl-CoA + Phosphate  (cytosol)
   Genes: WP_073548488.1 and WP_073548528.1 and WP_073548712.1 and WP_073551270.1

2. Malonyl-CoA-ACP transacylase (MCOATA), EC 2.3.1.86
   Acyl carrier protein + Malonyl-CoA ⇌ Coenzyme A + Malonyl-[acyl-carrier protein]  (cytosol)
   Genes: WP_073547872.1

3. Beta-ketoacyl-ACP synthase (KAS14), EC 2.3.1.86
   Acetyl-ACP + H+ + Malonyl-[acyl-carrier protein] → Acyl carrier protein + Acetoacetyl-ACP + CO2  (cytosol)
   Genes: WP_073547920.1 or WP_073548103.1 or WP_073548428.1 or WP_073549750.1

4. Acetyl-CoA ACP transacylase (ACOATA), EC 2.3.1.86
   Acyl carrier protein + Acetyl-CoA ⇌ Acetyl-ACP + Coenzyme A  (cytosol)
   Genes: WP_073547657.1 or WP_073547920.1 or WP_073548428.1

5. Beta-ketoacyl-ACP synthase (2) (KAS15), EC 2.3.1.180
   Acetyl-CoA + H+ + Malonyl-[acyl-carrier protein] → Acetoacetyl-ACP + CO2 + Coenzyme A  (cytosol)
   Genes: WP_073547657.1 or WP_073547920.1 or WP_073548428.1

6. 3-hydroxy-myristoyl-ACP synthesis (KAS16)
   Dodecanoyl-ACP (n-C12:0ACP) + 2 H+ + Malonyl-[acyl-carrier protein] + Nicotinamide adenine dinucleotide phosphate - reduced → (R)-3-Hydroxytetradecanoyl-[acyl-carrier protein] + Acyl carrier protein + CO2 + Nicotinamide adenine dinucleotide phosphate  (cytosol)
   Genes: WP_073549750.1 and WP_073551495.1

7. Malonyl-ACP decarboxylase (MACPD), EC 4.1.1.87
   H+ + Malonyl-[acyl-carrier protein] → Acetyl-ACP + CO2  (cytosol)
   Genes: WP_073547920.1 or WP_073548428.1

8. Acyl-CoA dehydrogenase (butanoyl-CoA) (ACOAD1f), EC 1.3.99.3
   Butanoyl-CoA + Flavin adenine dinucleotide oxidized ⇌ Crotonoyl-CoA + Flavin adenine dinucleotide reduced  (cytosol)

9. 3-cis-2-trans-enoyl-CoA isomerase (CTECOAI6), EC 5.3.3.8
   Tetradecenoyl-CoA (n-C14:1CoA) ⇌ Trans-Tetradec-2-enoyl-CoA  (cytosol)
   Genes: WP_073549838.1

10. 3-hydroxyacyl-CoA dehydratase (3-hydroxytetradecanoyl-CoA) (ECOAH6), EC 4.2.1.74
   (S)-3-Hydroxytetradecanoyl-CoA ⇌ H2O + Trans-Tetradec-2-enoyl-CoA  (cytosol)

11. 3-cis-2-trans-enoyl-CoA isomerase (CTECOAI7), EC 5.3.3.8
   Hexadecenoyl-CoA (n-C16:1CoA) ⇌ Trans-Hexadec-2-enoyl-CoA  (cytosol)
   Genes: WP_073549838.1

12. 3-cis-2-trans-enoyl-CoA isomerase (CTECOAI8), EC 5.3.3.8
   Octadecenoyl-CoA (n-C18:1CoA) ⇌ Trans-Octadec-2-enoyl-CoA  (cytosol)
   Genes: WP_073549838.1

13. 3-hydroxyacyl-CoA dehydrogenase (3-oxotetradecanoyl-CoA) (HACD6i), EC 1.1.1.35
   (S)-3-Hydroxytetradecanoyl-CoA + Nicotinamide adenine dinucleotide → 3-Oxotetradecanoyl-CoA + H+ + Nicotinamide adenine dinucleotide - reduced  (cytosol)
   Genes: WP_073549838.1

14. 3-hydroxyacyl-CoA dehydrogenase (acetoacetyl-CoA) (HACD1), EC 1.1.1.35
   Acetoacetyl-CoA + H+ + Nicotinamide adenine dinucleotide - reduced ⇌ (S)-3-Hydroxybutanoyl-CoA + Nicotinamide adenine dinucleotide  (cytosol)

15. 3-hydroxyacyl-CoA dehydrogenase (acetoacetyl-CoA) (HACD1i), EC 1.1.1.35
   (S)-3-Hydroxybutanoyl-CoA + Nicotinamide adenine dinucleotide → Acetoacetyl-CoA + H+ + Nicotinamide adenine dinucleotide - reduced  (cytosol)
   Genes: WP_073549838.1

16. 3-hydroxyacyl-CoA dehydrogenase (3-oxohexanoyl-CoA) (HACD2), EC 1.1.1.35
   3-Oxohexanoyl-CoA + H+ + Nicotinamide adenine dinucleotide - reduced ⇌ (S)-3-Hydroxyhexanoyl-CoA + Nicotinamide adenine dinucleotide  (cytosol)

17. 3-hydroxyacyl-CoA dehydrogenase (3-oxohexanoyl-CoA) (HACD2i), EC 1.1.1.35
   (S)-3-Hydroxyhexanoyl-CoA + Nicotinamide adenine dinucleotide → 3-Oxohexanoyl-CoA + H+ + Nicotinamide adenine dinucleotide - reduced  (cytosol)
   Genes: WP_073549838.1

18. 3-hydroxyacyl-CoA dehydrogenase (3-oxooctanoyl-CoA) (HACD3), EC 1.1.1.35
   3-Oxooctanoyl-CoA + H+ + Nicotinamide adenine dinucleotide - reduced ⇌ (S)-3-Hydroxyoctanoyl-CoA + Nicotinamide adenine dinucleotide  (cytosol)

19. 3-hydroxyacyl-CoA dehydrogenase (3-oxooctanoyl-CoA) (HACD3i), EC 1.1.1.35
   (S)-3-Hydroxyoctanoyl-CoA + Nicotinamide adenine dinucleotide → 3-Oxooctanoyl-CoA + H+ + Nicotinamide adenine dinucleotide - reduced  (cytosol)
   Genes: WP_073549838.1

20. 3-hydroxyacyl-CoA dehydrogenase (3-oxodecanoyl-CoA) (HACD4), EC 1.1.1.35
   3-Oxodecanoyl-CoA + H+ + Nicotinamide adenine dinucleotide - reduced ⇌ (S)-3-Hydroxydecanoyl-CoA + Nicotinamide adenine dinucleotide  (cytosol)

21. 3-hydroxyacyl-CoA dehydrogenase (3-oxodecanoyl-CoA) (HACD4i), EC 1.1.1.35
   (S)-3-Hydroxydecanoyl-CoA + Nicotinamide adenine dinucleotide → 3-Oxodecanoyl-CoA + H+ + Nicotinamide adenine dinucleotide - reduced  (cytosol)
   Genes: WP_073549838.1

22. 3-hydroxyacyl-CoA dehydrogenase (3-oxododecanoyl-CoA) (HACD5), EC 1.1.1.35
   3-Oxododecanoyl-CoA + H+ + Nicotinamide adenine dinucleotide - reduced ⇌ (S)-3-Hydroxydodecanoyl-CoA + Nicotinamide adenine dinucleotide  (cytosol)

23. 3-hydroxyacyl-CoA dehydrogenase (3-oxododecanoyl-CoA) (HACD5i), EC 1.1.1.35
   (S)-3-Hydroxydodecanoyl-CoA + Nicotinamide adenine dinucleotide → 3-Oxododecanoyl-CoA + H+ + Nicotinamide adenine dinucleotide - reduced  (cytosol)
   Genes: WP_073549838.1

24. 3-hydroxyacyl-CoA dehydrogenase (3-oxohexadecanoyl-CoA) (HACD7), EC 1.1.1.35
   3-Oxohexadecanoyl-CoA + H+ + Nicotinamide adenine dinucleotide - reduced ⇌ (S)-3-Hydroxyhexadecanoyl-CoA + Nicotinamide adenine dinucleotide  (cytosol)

25. 3-hydroxyacyl-CoA dehydrogenase (3-oxohexadecanoyl-CoA) (HACD7i), EC 1.1.1.35
   (S)-3-Hydroxyhexadecanoyl-CoA + Nicotinamide adenine dinucleotide → 3-Oxohexadecanoyl-CoA + H+ + Nicotinamide adenine dinucleotide - reduced  (cytosol)
   Genes: WP_073549838.1

26. 3-hydroxyacyl-CoA dehydrogenase (3-oxooctadecanoyl-CoA), peroxisomal (HACD8), EC 1.1.1.35
   3-Oxooctadecanoyl-CoA + H+ + Nicotinamide adenine dinucleotide - reduced ⇌ (S)-3-Hydroxyoctadecanoyl-CoA + Nicotinamide adenine dinucleotide  (cytosol)

27. 3-hydroxyacyl-CoA dehydrogenase (3-oxooctadecanoyl-CoA) (HACD8i), EC 1.1.1.35
   (S)-3-Hydroxyoctadecanoyl-CoA + Nicotinamide adenine dinucleotide → 3-Oxooctadecanoyl-CoA + H+ + Nicotinamide adenine dinucleotide - reduced  (cytosol)
   Genes: WP_073549838.1